XMP biosynthesis via de novo pathway in Keratinibaculum paraultunense

Class: Purine metabolism. Proteins placed by automatic annotation (unreviewed entries).

Sub-pathway: XMP from IMP
Step 1 of 1: IMP dehydrogenase (EC 1.1.1.205). Genes: guaB (EDD65_10135, A0A4R3L048)
  IMP + NAD(+) + H2O = XMP + NADH + H(+) [RHEA:11708]
